Pathway: Fluorobenzoate degradation - Pseudonocardia autotrophica
KEGG pathway paut00364
Organism: Pseudonocardia autotrophica (Prokaryotes > Bacteria > Actinomycetota > Pseudonocardia)
The steps and any description are KEGG's general ones. This genome's genes are matched to them by orthology.
Class: Metabolism > Xenobiotics biodegradation and metabolism

Reactions:
  2-Bromomaleylacetate => 2-Maleylacetate. 2-Bromomaleylacetate + NADH + H+ <=> 2-Maleylacetate + NAD+ + Bromide (R07781, EC 1.3.1.32). Catalysed by maleylacetate reductase: Pdca_03790, Pdca_45410.
  Bromoxynil => 3,5-Dibromo-4-hydroxybenzamide. Bromoxynil + H2O <=> 3,5-Dibromo-4-hydroxybenzamide (R07780, EC 4.2.1.84). Catalysed by nitrile hydratase subunit alpha: nthA (Pdca_20940), Pdca_63260; nitrile hydratase subunit beta: Pdca_20930, Pdca_63250.
  3-Fluorocatechol => 2-Fluoro-cis,cis-muconate. 3-Fluorocatechol + Oxygen <=> 2-Fluoro-cis,cis-muconate (R08114, EC 1.13.11.1). Catalysed by catechol 1,2-dioxygenase: catA_2 (Pdca_13100).
  5-Fluoromuconolactone => 2-Maleylacetate. 5-Fluoromuconolactone + H2O <=> 2-Maleylacetate + Hydrofluoric acid (R08120, EC 3.1.1.45). Catalysed by carboxymethylenebutenolidase: Pdca_42270.
  4-Fluorocatechol => 3-Fluoro-cis,cis-muconate. 4-Fluorocatechol + Oxygen <=> 3-Fluoro-cis,cis-muconate (R08115, EC 1.13.11.1). Catalysed by catechol 1,2-dioxygenase: catA_2.
  3-Fluoro-cis,cis-muconate <=> 4-Fluoromuconolactone (R08116, EC 5.5.1.1). Catalysed by muconate cycloisomerase: Pdca_13090.
  4-Fluoromuconolactone => 2-Maleylacetate. 4-Fluoromuconolactone + H2O <=> 2-Maleylacetate + Hydrofluoric acid (R08121, EC 3.1.1.45). Catalysed by carboxymethylenebutenolidase: Pdca_42270.
